Arginine and proline metabolism - Shouchella clausii
KEGG pathway bcl00330
Organism: Shouchella clausii (Prokaryotes > Bacteria > Bacilli > Shouchella)
The steps and any description are KEGG's general ones. This genome's genes are matched to them by orthology.
Class: Metabolism > Amino acid metabolism

Polyamine biosynthesis, arginine => agmatine => putrescine => spermidine (module M00133, complete in this genome):
Step 1: L-Arginine => Agmatine. L-Arginine <=> Agmatine + CO2 (R00566, EC 4.1.1.19). Catalysed by arginine decarboxylase: speA (ABC2407).
Step 2: Agmatine => Putrescine. Agmatine + H2O <=> Putrescine + Urea (R01157, EC 3.5.3.11). Catalysed by agmatinase: ABC1178, speB (ABC3897).
Step 3: New starting compound: S-Adenosyl-L-methionine => S-Adenosylmethioninamine. S-Adenosyl-L-methionine + H+ <=> S-Adenosylmethioninamine + CO2 (R00178, EC 4.1.1.50). Catalysed by S-adenosylmethionine decarboxylase: speD (ABC2704).
Step 4: S-Adenosylmethioninamine + Putrescine => Spermidine. S-Adenosylmethioninamine + Putrescine <=> 5'-Methylthioadenosine + Spermidine (R01920, EC 2.5.1.16). Catalysed by spermidine synthase: speE (ABC3898).

Proline metabolism (module M00972, complete in this genome):
Step 1: L-Ornithine <=> L-Glutamate 5-semialdehyde. L-Ornithine + 2-Oxoglutarate <=> L-Glutamate 5-semialdehyde + L-Glutamate (R00667, EC 2.6.1.13). Catalysed by ornithine--oxo-acid transaminase: rocD (ABC0017).
Step 2: L-Glutamate 5-semialdehyde <=> (S)-1-Pyrroline-5-carboxylate. L-Glutamate 5-semialdehyde <=> (S)-1-Pyrroline-5-carboxylate + H2O (R03314). Non-enzymatic.
Step 3: (S)-1-Pyrroline-5-carboxylate <=> L-Proline. L-Proline + NAD+ <=> (S)-1-Pyrroline-5-carboxylate + NADH + H+ (R01248, EC 1.5.1.2). Catalysed by pyrroline-5-carboxylate reductase: ABC1247, proI (ABC1765). Alternatively: L-Proline + NADP+ <=> (S)-1-Pyrroline-5-carboxylate + NADPH + H+ (R01251, EC 1.5.1.2). Catalysed by pyrroline-5-carboxylate reductase: ABC1247, proI.
Step 4: L-Proline => (S)-1-Pyrroline-5-carboxylate. L-Proline + Quinone <=> (S)-1-Pyrroline-5-carboxylate + Hydroquinone (R01253, EC 1.5.5.2). Catalysed by proline dehydrogenase: ABC0247, ABC0963.

Proline biosynthesis, glutamate => proline (module M00015, complete in this genome):
Step 1: L-Glutamate => L-Glutamyl 5-phosphate. ATP + L-Glutamate <=> ADP + L-Glutamyl 5-phosphate (R00239, EC 2.7.2.11). Catalysed by glutamate 5-kinase: proB (ABC1767).
Step 2: L-Glutamyl 5-phosphate => L-Glutamate 5-semialdehyde. L-Glutamate 5-semialdehyde + Orthophosphate + NADP+ <=> L-Glutamyl 5-phosphate + NADPH + H+ (R03313, EC 1.2.1.41). Catalysed by glutamate-5-semialdehyde dehydrogenase: proA (ABC1766).
Step 3: L-Glutamate 5-semialdehyde <=> (S)-1-Pyrroline-5-carboxylate. L-Glutamate 5-semialdehyde <=> (S)-1-Pyrroline-5-carboxylate + H2O (R03314). Non-enzymatic.
Step 4: (S)-1-Pyrroline-5-carboxylate <=> L-Proline. Reaction R01251 (ABC1247, proI), as in step 3 of module M00972.

Further reactions:
- N4-Acetylaminobutanal => 4-Acetamidobutanoate. N4-Acetylaminobutanal + NAD+ + H2O <=> 4-Acetamidobutanoate + NADH + H+ (R05050, EC 1.2.1.3). Catalysed by aldehyde dehydrogenase (NAD+): dhaS (ABC0047), ABC1279.
- L-Glutamate 5-semialdehyde => L-Glutamate. L-Glutamate 5-semialdehyde + NADP+ + H2O <=> L-Glutamate + NADPH + H+ (R13148, EC 1.2.1.88). Catalysed by 1-pyrroline-5-carboxylate dehydrogenase: ABC0965.
- L-Arginine => L-Ornithine. L-Arginine + H2O <=> L-Ornithine + Urea (R00551, EC 3.5.3.1). Catalysed by arginase: ABC1426.
- N(omega)-Hydroxyarginine => Nitric oxide. 2 N(omega)-Hydroxyarginine + Reduced flavodoxin + 2 Oxygen <=> 2 L-Citrulline + 2 Nitric oxide + Oxidized flavodoxin + 2 H2O (R11713, EC 1.14.14.47). Catalysed by nitric-oxide synthase, bacterial: ABC1267.
- 4-Guanidinobutanamide => 4-Guanidinobutanoate. 4-Guanidinobutanamide + H2O <=> 4-Guanidinobutanoate + Ammonia (R03180, EC 3.5.1.4). Catalysed by amidase: ABC2593, ABC3731.
- L-Arginine => N(omega)-Hydroxyarginine. 2 L-Arginine + 2 Reduced flavodoxin + 2 Oxygen <=> 2 N(omega)-Hydroxyarginine + 2 Oxidized flavodoxin + 2 H2O (R11712, EC 1.14.14.47). Catalysed by nitric-oxide synthase, bacterial: ABC1267.
- 4-Aminobutyraldehyde => 4-Aminobutanoate. 4-Aminobutyraldehyde + NADP+ + H2O <=> 4-Aminobutanoate + NADPH + H+ (R01986, EC 1.2.1.3). Catalysed by aldehyde dehydrogenase (NAD+): dhaS, ABC1279.
- 4-Aminobutyraldehyde => 4-Aminobutanoate. 4-Aminobutyraldehyde + NAD+ + H2O <=> 4-Aminobutanoate + NADH + H+ (R02549, EC 1.2.1.3). Catalysed by aldehyde dehydrogenase (NAD+): dhaS, ABC1279.
- Creatinine => N-Methylhydantoin. Creatinine + H2O <=> N-Methylhydantoin + Ammonia (R02922, EC 3.5.4.21). Catalysed by cytosine/creatinine deaminase: ABC4032.
- L-Glutamate 5-semialdehyde => L-Glutamate. L-Glutamate 5-semialdehyde + NAD+ + H2O <=> L-Glutamate + NADH + H+ (R00245, EC 1.2.1.88). Catalysed by 1-pyrroline-5-carboxylate dehydrogenase: ABC0965.
- (S)-1-Pyrroline-5-carboxylate => L-Glutamate. (S)-1-Pyrroline-5-carboxylate + NAD+ + 2 H2O <=> L-Glutamate + NADH + H+ (R00707, EC 1.2.1.88). Catalysed by 1-pyrroline-5-carboxylate dehydrogenase: ABC0965.
- L-1-Pyrroline-3-hydroxy-5-carboxylate => Hydroxyproline. Hydroxyproline + NAD+ <=> L-1-Pyrroline-3-hydroxy-5-carboxylate + NADH + H+ (R03291, EC 1.5.1.2). Catalysed by pyrroline-5-carboxylate reductase: ABC1247, proI.
- L-1-Pyrroline-3-hydroxy-5-carboxylate => Hydroxyproline. Hydroxyproline + NADP+ <=> L-1-Pyrroline-3-hydroxy-5-carboxylate + NADPH + H+ (R03293, EC 1.5.1.2). Catalysed by pyrroline-5-carboxylate reductase: ABC1247, proI.
- L-4-Hydroxyglutamate semialdehyde => L-erythro-4-Hydroxyglutamate. L-erythro-4-Hydroxyglutamate + NADH + H+ <=> L-4-Hydroxyglutamate semialdehyde + NAD+ + H2O (R05051, EC 1.2.1.88). Catalysed by 1-pyrroline-5-carboxylate dehydrogenase: ABC0965.
- L-erythro-4-Hydroxyglutamate => (4R)-4-Hydroxy-2-oxoglutarate. D-Aspartate + (4R)-4-Hydroxy-2-oxoglutarate <=> Oxaloacetate + L-erythro-4-Hydroxyglutamate (R05053, EC 2.6.1.21). Catalysed by D-alanine transaminase: dat (ABC2489).
- L-1-Pyrroline-3-hydroxy-5-carboxylate => L-erythro-4-Hydroxyglutamate. L-1-Pyrroline-3-hydroxy-5-carboxylate + NAD+ + 2 H2O <=> L-erythro-4-Hydroxyglutamate + NADH + H+ (R04444, EC 1.2.1.88). Catalysed by 1-pyrroline-5-carboxylate dehydrogenase: ABC0965.
- L-1-Pyrroline-3-hydroxy-5-carboxylate => L-erythro-4-Hydroxyglutamate. L-1-Pyrroline-3-hydroxy-5-carboxylate + NADP+ + 2 H2O <=> L-erythro-4-Hydroxyglutamate + NADPH + H+ (R04445, EC 1.2.1.88). Catalysed by 1-pyrroline-5-carboxylate dehydrogenase: ABC0965.
- Peptide => L-Proline. Peptide + H2O <=> L-Proline + Peptide (R00135, EC 3.4.11.5). Catalysed by proline iminopeptidase: ABC1243, ABC1974.

Compounds on the reference map, across all species:
Peptide; S-Adenosyl-L-methionine; Pyruvate; L-Glutamate; Glyoxylate; L-Arginine; L-Ornithine; Urea; Putrescine; L-Proline; Agmatine; Sarcosine; p-Coumaroyl-CoA; Creatine; Spermidine; 4-Aminobutanoate; Feruloyl-CoA; 5-Aminopentanoate; N-Carbamoylputrescine; L-Aspartate 4-semialdehyde; Nitric oxide; 4-Aminobutyraldehyde; Guanidinoacetate; Spermine; D-Proline; Creatinine; Homocarnosine; 1,3-Diaminopropane; 4-Guanidinobutanoate; N-Carbamoylsarcosine; 5-Amino-2-oxopentanoic acid; S-Adenosylmethioninamine; Hydroxyproline; L-Glutamate 5-semialdehyde; N-Acetyl-L-glutamate 5-semialdehyde; Nopaline; Phosphocreatine; N-Methylhydantoin; 4-Guanidinobutanal; N-Acetylputrescine; 4-Acetamidobutanoate; 4-Guanidinobutanamide; Phosphoguanidinoacetate; L-Glutamyl 5-phosphate; N2-Succinyl-L-arginine; Norspermidine; N2-Succinyl-L-ornithine; 1-Pyrroline-2-carboxylate; 5-Guanidino-2-oxopentanoate; (S)-1-Pyrroline-5-carboxylate; Octopine; L-1-Pyrroline-3-hydroxy-5-carboxylate; trans-3-Hydroxy-L-proline; N-Succinyl-L-glutamate; N-Succinyl-L-glutamate 5-semialdehyde; N(omega)-Hydroxyarginine; N4-Acetylaminobutanal; L-4-Hydroxyglutamate semialdehyde; L-Arginine phosphate; (4R)-4-Hydroxy-2-oxoglutarate; L-erythro-4-Hydroxyglutamate; Feruloylputrescine; gamma-L-Glutamylputrescine; gamma-Glutamyl-gamma-aminobutyraldehyde; 4-(L-gamma-Glutamylamino)butanoate; Carboxyspermidine; Carboxynorspermidine; p-Coumaroylputrescine; cis-3-Hydroxy-L-proline; N1-(3-Aminopropyl)agmatine; N1-[(S)-3-amino-3-carboxypropyl]agmatine

Modules complete in this genome:
- Polyamine biosynthesis, arginine => agmatine => putrescine => spermidine (M00133)
- Proline biosynthesis, glutamate => proline (M00015)
- Proline degradation, proline => glutamate (M00970)
- Proline metabolism (M00972)

Related pathways:
- Citrate cycle (TCA cycle); Arginine biosynthesis; Alanine, aspartate and glutamate metabolism; Glycine, serine and threonine metabolism; Cysteine and methionine metabolism; Lysine degradation; beta-Alanine metabolism; D-Amino acid metabolism; Glutathione metabolism; Glyoxylate and dicarboxylate metabolism; Butanoate metabolism; Pantothenate and CoA biosynthesis
